One subsystem of EMBL GEMs Thioclava atlantica 13D2W 2, a genome-scale metabolic model of Thioclava atlantica 13D2W 2: 111 reactions and 49 genes.
The model file names no subsystems; reactions are grouped by the subsystem or pathway that their identifiers have in BiGG, VMH, KEGG or MetaCyc, so a group may be only a fragment of its pathway.

1. 3-oxoacyl-[acyl-carrier-protein] reductase (n-C4:0), EC 1.1.1.100
   Acetoacetyl-ACP + H+ + NADPH ⇌ (3R)-3-Hydroxyacyl-[acyl-carrier protein] + NADP+  (cytosol)
   Genes: WP_038143808.1 or WP_038143867.1 or WP_038144250.1 or WP_038145856.1 or WP_081874777.1

2. 3-hydroxyacyl-[acyl-carrier-protein] dehydratase (n-C4:0), EC 4.2.1.58
   (3R)-3-Hydroxyacyl-[acyl-carrier protein] → But-2-enoyl-[acyl-carrier protein] + H2O  (cytosol)
   Genes: WP_038145231.1 or WP_038147695.1

3. Enoyl-[acyl-carrier-protein] reductase (NADH) (n-C4:0), EC 2.3.1.-
   But-2-enoyl-[acyl-carrier protein] + H+ + NADH → Butyryl-ACP (n-C4:0ACP) + NAD+  (cytosol)
   Genes: WP_038148402.1

4. 3-oxoacyl-[acyl-carrier-protein] synthase (n-C6:0), EC 2.3.1.86
   Butyryl-ACP (n-C4:0ACP) + H+ + Malonyl-[acyl-carrier protein] → 3-Oxohexanoyl-[acyl-carrier protein] + Acyl carrier protein + CO2  (cytosol)
   Genes: WP_038143864.1 or WP_038146087.1 or WP_038147693.1 or WP_038148097.1

5. 3-oxoacyl-[acyl-carrier-protein] reductase (n-C6:0), EC 2.3.1.86
   3-Oxohexanoyl-[acyl-carrier protein] + H+ + NADPH ⇌ (R)-3-Hydroxyhexanoyl-[acyl-carrier protein] + NADP+  (cytosol)
   Genes: WP_038143808.1 or WP_038143867.1 or WP_038144250.1 or WP_038145856.1 or WP_081874777.1

6. 3-hydroxyacyl-[acyl-carrier-protein] dehydratase (n-C6:0), EC 4.2.1.59
   (R)-3-Hydroxyhexanoyl-[acyl-carrier protein] → H2O + Trans-Hex-2-enoyl-[acyl-carrier protein]  (cytosol)
   Genes: WP_038145231.1 or WP_038147695.1

7. Enoyl-[acyl-carrier-protein] reductase (NADH) (n-C6:0), EC 2.3.1.-
   H+ + NADH + Trans-Hex-2-enoyl-[acyl-carrier protein] → Hexanoyl-ACP (n-C6:0ACP) + NAD+  (cytosol)
   Genes: WP_038148402.1

8. 3-oxoacyl-[acyl-carrier-protein] synthase (n-C8:0), EC 2.3.1.86
   H+ + Hexanoyl-ACP (n-C6:0ACP) + Malonyl-[acyl-carrier protein] → 3-Oxooctanoyl-[acyl-carrier protein] + Acyl carrier protein + CO2  (cytosol)
   Genes: WP_038143864.1 or WP_038146087.1 or WP_038147693.1 or WP_038148097.1

9. 3-oxoacyl-[acyl-carrier-protein] reductase (n-C8:0), EC 2.3.1.86
   3-Oxooctanoyl-[acyl-carrier protein] + H+ + NADPH ⇌ (R)-3-Hydroxyoctanoyl-[acyl-carrier protein] + NADP+  (cytosol)
   Genes: WP_038143808.1 or WP_038143867.1 or WP_038144250.1 or WP_038145856.1 or WP_081874777.1

10. 3-hydroxyacyl-[acyl-carrier-protein] dehydratase (n-C8:0), EC 4.2.1.59
   (R)-3-Hydroxyoctanoyl-[acyl-carrier protein] → H2O + Trans-Oct-2-enoyl-[acyl-carrier protein]  (cytosol)
   Genes: WP_038145231.1 or WP_038147695.1

11. Enoyl-[acyl-carrier-protein] reductase (NADH) (n-C8:0), EC 2.3.1.-
   H+ + NADH + Trans-Oct-2-enoyl-[acyl-carrier protein] → NAD+ + Octanoyl-ACP (n-C8:0ACP)  (cytosol)
   Genes: WP_038148402.1

12. 3-oxoacyl-[acyl-carrier-protein] synthase (n-C10:0), EC 2.3.1.86
   H+ + Malonyl-[acyl-carrier protein] + Octanoyl-ACP (n-C8:0ACP) → 3-Oxodecanoyl-[acyl-carrier protein] + Acyl carrier protein + CO2  (cytosol)
   Genes: WP_038143864.1 or WP_038146087.1 or WP_038147693.1 or WP_038148097.1

13. 3-oxoacyl-[acyl-carrier-protein] reductase (n-C10:0), EC 2.3.1.86
   3-Oxodecanoyl-[acyl-carrier protein] + H+ + NADPH ⇌ (R)-3-Hydroxydecanoyl-[acyl-carrier protein] + NADP+  (cytosol)
   Genes: WP_038143808.1 or WP_038143867.1 or WP_038144250.1 or WP_038145856.1 or WP_081874777.1

14. 3-hydroxyacyl-[acyl-carrier-protein] dehydratase (n-C10:0), EC 4.2.1.59
   (R)-3-Hydroxydecanoyl-[acyl-carrier protein] → H2O + Trans-Dec-2-enoyl-[acyl-carrier protein]  (cytosol)
   Genes: WP_038145231.1 or WP_038147695.1

15. Enoyl-[acyl-carrier-protein] reductase (NADH) (n-C10:0), EC 2.3.1.-
   H+ + NADH + Trans-Dec-2-enoyl-[acyl-carrier protein] → Decanoyl-ACP (n-C10:0ACP) + NAD+  (cytosol)
   Genes: WP_038148402.1

16. 3-oxoacyl-[acyl-carrier-protein] synthase (n-C12:0), EC 2.3.1.86
   Decanoyl-ACP (n-C10:0ACP) + H+ + Malonyl-[acyl-carrier protein] → 3-Oxododecanoyl-[acyl-carrier protein] + Acyl carrier protein + CO2  (cytosol)
   Genes: WP_038143864.1 or WP_038146087.1 or WP_038147693.1 or WP_038148097.1

17. 3-oxoacyl-[acyl-carrier-protein] reductase (n-C12:0), EC 2.3.1.86
   3-Oxododecanoyl-[acyl-carrier protein] + H+ + NADPH ⇌ (R)-3-Hydroxydodecanoyl-[acyl-carrier protein] + NADP+  (cytosol)
   Genes: WP_038143808.1 or WP_038143867.1 or WP_038144250.1 or WP_038145856.1 or WP_081874777.1

18. 3-hydroxyacyl-[acyl-carrier-protein] dehydratase (n-C12:0), EC 4.2.1.59
   (R)-3-Hydroxydodecanoyl-[acyl-carrier protein] → H2O + Trans-Dodec-2-enoyl-[acyl-carrier protein]  (cytosol)
   Genes: WP_038145231.1 or WP_038147695.1

19. Enoyl-[acyl-carrier-protein] reductase (NADH) (n-C12:0), EC 2.3.1.-
   H+ + NADH + Trans-Dodec-2-enoyl-[acyl-carrier protein] → Dodecanoyl-ACP (n-C12:0ACP) + NAD+  (cytosol)
   Genes: WP_038148402.1

20. 3-oxoacyl-[acyl-carrier-protein] synthase (n-C14:0), EC 2.3.1.86
   Dodecanoyl-ACP (n-C12:0ACP) + H+ + Malonyl-[acyl-carrier protein] → 3-Oxotetradecanoyl-[acyl-carrier protein] + Acyl carrier protein + CO2  (cytosol)
   Genes: WP_038143864.1 or WP_038146087.1 or WP_038147693.1 or WP_038148097.1

21. 3-oxoacyl-[acyl-carrier-protein] reductase (n-C14:0), EC 2.3.1.86
   3-Oxotetradecanoyl-[acyl-carrier protein] + H+ + NADPH ⇌ (R)-3-Hydroxytetradecanoyl-[acyl-carrier protein] + NADP+  (cytosol)
   Genes: WP_038143808.1 or WP_038143867.1 or WP_038144250.1 or WP_038145856.1 or WP_081874777.1

22. 3-hydroxyacyl-[acyl-carrier-protein] dehydratase (n-C14:0), EC 4.2.1.59
   (R)-3-Hydroxytetradecanoyl-[acyl-carrier protein] → H2O + Trans-Tetradec-2-enoyl-[acyl-carrier protein]  (cytosol)
   Genes: WP_038145231.1 or WP_038147695.1

23. Enoyl-[acyl-carrier-protein] reductase (NADH) (n-C14:0), EC 2.3.1.-
   H+ + NADH + Trans-Tetradec-2-enoyl-[acyl-carrier protein] → Myristoyl-ACP (n-C14:0ACP) + NAD+  (cytosol)
   Genes: WP_038148402.1

24. 3-oxoacyl-[acyl-carrier-protein] synthase (n-C16:0), EC 2.3.1.86
   H+ + Malonyl-[acyl-carrier protein] + Myristoyl-ACP (n-C14:0ACP) → 3-Oxohexadecanoyl-[acyl-carrier protein] + Acyl carrier protein + CO2  (cytosol)
   Genes: WP_038143864.1 or WP_038146087.1 or WP_038147693.1 or WP_038148097.1

25. 3-oxoacyl-[acyl-carrier-protein] reductase (n-C16:0), EC 2.3.1.86
   3-Oxohexadecanoyl-[acyl-carrier protein] + H+ + NADPH ⇌ R-3-hydroxypalmitoyl-[acyl-carrier protein] + NADP+  (cytosol)
   Genes: WP_038143808.1 or WP_038143867.1 or WP_038144250.1 or WP_038145856.1 or WP_081874777.1

26. 3-hydroxyacyl-[acyl-carrier-protein] dehydratase (n-C16:0), EC 4.2.1.59
   R-3-hydroxypalmitoyl-[acyl-carrier protein] → H2O + Trans-Hexadec-2-enoyl-[acyl-carrier protein]  (cytosol)
   Genes: WP_038145231.1 or WP_038147695.1

27. Enoyl-[acyl-carrier-protein] reductase (NADH) (n-C16:0), EC 1.3.1.9
   H+ + NADH + Trans-Hexadec-2-enoyl-[acyl-carrier protein] → NAD+ + Palmitoyl-ACP (n-C16:0ACP)  (cytosol)
   Genes: WP_038148402.1

28. 3-oxoacyl-[acyl-carrier-protein] synthase (n-C18:0), EC 2.3.1.41
   H+ + Malonyl-[acyl-carrier protein] + Palmitoyl-ACP (n-C16:0ACP) → 3-Oxooctadecanoyl-[acyl-carrier protein] + Acyl carrier protein + CO2  (cytosol)
   Genes: WP_038143864.1 or WP_038146087.1 or WP_038147693.1 or WP_038148097.1

29. 3-oxoacyl-[acyl-carrier-protein] reductase (n-C18:0), EC 1.1.1.100
   3-Oxooctadecanoyl-[acyl-carrier protein] + H+ + NADPH ⇌ (R)-3-Hydroxyoctadecanoyl-[acyl-carrier protein] + NADP+  (cytosol)
   Genes: WP_038143808.1 or WP_038143867.1 or WP_038144250.1 or WP_038145856.1 or WP_081874777.1

30. 3-hydroxyacyl-[acyl-carrier-protein] dehydratase (n-C18:0), EC 4.2.1.61
   (R)-3-Hydroxyoctadecanoyl-[acyl-carrier protein] → H2O + Trans-octadec-2-enoyl-[acyl-carrier protein]  (cytosol)
   Genes: WP_038145231.1 or WP_038147695.1

31. Enoyl-[acyl-carrier-protein] reductase (NADH) (n-C18:0), EC 1.3.1.9
   H+ + NADH + Trans-octadec-2-enoyl-[acyl-carrier protein] → NAD+ + Octadecanoyl-ACP (n-C18:0ACP)  (cytosol)
   Genes: WP_038148402.1

32. Enoyl-[acyl-carrier-protein] reductase (NADPH) (n-C18:0), EC 1.3.1.10
   H+ + NADPH + Trans-octadec-2-enoyl-[acyl-carrier protein] → NADP+ + Octadecanoyl-ACP (n-C18:0ACP)  (cytosol)
   Genes: WP_038147691.1 or WP_038148402.1

33. Acyl-[acyl-carrier-protein] synthetase  (n-C12:0), EC 6.2.1.
   Acyl carrier protein + ATP + Dodecanoate (n-C12:0) → AMP + Dodecanoyl-ACP (n-C12:0ACP) + Diphosphate  (cytosol)

34. Enoyl-[acyl-carrier-protein] reductase (NADPH) (n-C16:0), EC 1.3.1.10
   H+ + NADPH + Trans-Hexadec-2-enoyl-[acyl-carrier protein] → NADP+ + Palmitoyl-ACP (n-C16:0ACP)  (cytosol)
   Genes: WP_038147691.1 or WP_038148402.1

35. Enoyl-[acyl-carrier-protein] reductase (NADPH) (n-C14:0), EC 2.3.1.86
   H+ + NADPH + Trans-Tetradec-2-enoyl-[acyl-carrier protein] → Myristoyl-ACP (n-C14:0ACP) + NADP+  (cytosol)
   Genes: WP_038147691.1 or WP_038148402.1

36. Enoyl-[acyl-carrier-protein] reductase (NADPH) (n-C12:0), EC 2.3.1.86
   H+ + NADPH + Trans-Dodec-2-enoyl-[acyl-carrier protein] → Dodecanoyl-ACP (n-C12:0ACP) + NADP+  (cytosol)
   Genes: WP_038147691.1 or WP_038148402.1

37. Enoyl-[acyl-carrier-protein] reductase (NADPH) (n-C10:0), EC 2.3.1.86
   H+ + NADPH + Trans-Dec-2-enoyl-[acyl-carrier protein] → Decanoyl-ACP (n-C10:0ACP) + NADP+  (cytosol)
   Genes: WP_038147691.1 or WP_038148402.1

38. Trans-2-decenoyl-ACP isomerase
   Trans-Dec-2-enoyl-[acyl-carrier protein] ⇌ Cis-dec-3-enoyl-[acyl-carrier protein] (n-C10:1)  (cytosol)
   Genes: WP_038145231.1 or WP_038147695.1

39. 3-oxoacyl-[acyl-carrier-protein] synthase (n-C12:1), EC 2.3.1.41
   Cis-dec-3-enoyl-[acyl-carrier protein] (n-C10:1) + H+ + Malonyl-[acyl-carrier protein] → 3-oxo-cis-dodec-5-enoyl-[acyl-carrier protein] + Acyl carrier protein + CO2  (cytosol)
   Genes: WP_038143864.1 or WP_038146087.1 or WP_038147693.1 or WP_038148097.1

40. 3-oxoacyl-[acyl-carrier-protein] reductase (n-C12:1), EC 1.1.1.100
   3-oxo-cis-dodec-5-enoyl-[acyl-carrier protein] + H+ + NADPH → (R)-3-hydroxy-cis-dodec-5-enoyl-[acyl-carrier protein] + NADP+  (cytosol)
   Genes: WP_038143808.1 or WP_038143867.1 or WP_038144250.1 or WP_038145856.1 or WP_081874777.1

41. 3-hydroxyacyl-[acyl-carrier-protein] dehydratase (n-C12:1), EC 4.2.1.61
   (R)-3-hydroxy-cis-dodec-5-enoyl-[acyl-carrier protein] → H2O + Trans-3-cis-5-dodecenoyl-[acyl-carrier protein]  (cytosol)
   Genes: WP_038145231.1 or WP_038147695.1

42. Enoyl-[acyl-carrier-protein] reductase (NADH) (n-C12:1), EC 1.3.1.9
   H+ + NADH + Trans-3-cis-5-dodecenoyl-[acyl-carrier protein] → Cis-dodec-5-enoyl-[acyl-carrier protein] (n-C12:1) + NAD+  (cytosol)
   Genes: WP_038148402.1

43. 3-oxoacyl-[acyl-carrier-protein] synthase (n-C14:1), EC 2.3.1.41
   Cis-dodec-5-enoyl-[acyl-carrier protein] (n-C12:1) + H+ + Malonyl-[acyl-carrier protein] → 3-oxo-cis-myristol-7-eoyl-[acyl-carrier protein] + Acyl carrier protein + CO2  (cytosol)
   Genes: WP_038143864.1 or WP_038146087.1 or WP_038147693.1 or WP_038148097.1

44. 3-oxoacyl-[acyl-carrier-protein] reductase (n-C14:1), EC 1.1.1.100
   3-oxo-cis-myristol-7-eoyl-[acyl-carrier protein] + H+ + NADPH → (R)-3-hydroxy-cis-myristol-7-eoyl-[acyl-carrier protein] + NADP+  (cytosol)
   Genes: WP_038143808.1 or WP_038143867.1 or WP_038144250.1 or WP_038145856.1 or WP_081874777.1

45. 3-hydroxyacyl-[acyl-carrier-protein] dehydratase (n-C14:1), EC 4.2.1.61
   (R)-3-hydroxy-cis-myristol-7-eoyl-[acyl-carrier protein] → H2O + Trans-3-cis-7-myristoleoyl-[acyl-carrier protein]  (cytosol)
   Genes: WP_038145231.1 or WP_038147695.1

46. Enoyl-[acyl-carrier-protein] reductase (NADH) (n-C14:1), EC 1.3.1.9
   H+ + NADH + Trans-3-cis-7-myristoleoyl-[acyl-carrier protein] → NAD+ + Cis-tetradec-7-enoyl-[acyl-carrier protein] (n-C14:1)  (cytosol)
   Genes: WP_038148402.1

47. 3-oxoacyl-[acyl-carrier-protein] synthase (n-C16:1), EC 2.3.1.41
   H+ + Malonyl-[acyl-carrier protein] + Cis-tetradec-7-enoyl-[acyl-carrier protein] (n-C14:1) → 3-oxo-cis-palm-9-eoyl-[acyl-carrier protein] + Acyl carrier protein + CO2  (cytosol)
   Genes: WP_038143864.1 or WP_038146087.1 or WP_038147693.1 or WP_038148097.1

48. 3-oxoacyl-[acyl-carrier-protein] reductase (n-C16:1), EC 1.1.1.100
   3-oxo-cis-palm-9-eoyl-[acyl-carrier protein] + H+ + NADPH → (R)-3-hydroxy-cis-palm-9-eoyl-[acyl-carrier protein] + NADP+  (cytosol)
   Genes: WP_038143808.1 or WP_038143867.1 or WP_038144250.1 or WP_038145856.1 or WP_081874777.1

49. 3-hydroxyacyl-[acyl-carrier-protein] dehydratase (n-C16:1), EC 4.2.1.61
   (R)-3-hydroxy-cis-palm-9-eoyl-[acyl-carrier protein] → H2O + Trans-3-cis-9-palmitoleoyl-[acyl-carrier protein]  (cytosol)
   Genes: WP_038145231.1 or WP_038147695.1

50. Enoyl-[acyl-carrier-protein] reductase (NADH) (n-C16:1), EC 1.3.1.9
   H+ + NADH + Trans-3-cis-9-palmitoleoyl-[acyl-carrier protein] → Cis-hexadec-9-enoyl-[acyl-carrier protein] (n-C16:1) + NAD+  (cytosol)
   Genes: WP_038148402.1

51. 3-oxoacyl-[acyl-carrier-protein] synthase (n-C18:1), EC 2.3.1.179
   H+ + Cis-hexadec-9-enoyl-[acyl-carrier protein] (n-C16:1) + Malonyl-[acyl-carrier protein] → 3-oxo-cis-vacc-11-enoyl-[acyl-carrier protein] + Acyl carrier protein + CO2  (cytosol)
   Genes: WP_038143864.1 or WP_038146087.1 or WP_038147693.1 or WP_038148097.1

52. 3-oxoacyl-[acyl-carrier-protein] reductase (n-C18:1), EC 1.1.1.100
   3-oxo-cis-vacc-11-enoyl-[acyl-carrier protein] + H+ + NADPH → (R)-3-hydroxy-cis-vacc-11-enoyl-[acyl-carrier protein] + NADP+  (cytosol)
   Genes: WP_038143808.1 or WP_038143867.1 or WP_038144250.1 or WP_038145856.1 or WP_081874777.1

53. 3-hydroxyacyl-[acyl-carrier-protein] dehydratase (n-C18:1), EC 4.2.1.61
   (R)-3-hydroxy-cis-vacc-11-enoyl-[acyl-carrier protein] → H2O + Trans-3-cis-11-vacceoyl-[acyl-carrier protein]  (cytosol)
   Genes: WP_038145231.1 or WP_038147695.1

54. Enoyl-[acyl-carrier-protein] reductase (NADH) (n-C18:1), EC 1.3.1.9
   H+ + NADH + Trans-3-cis-11-vacceoyl-[acyl-carrier protein] → NAD+ + Cis-octadec-11-enoyl-[acyl-carrier protein] (n-C18:1)  (cytosol)
   Genes: WP_038148402.1

55. Enoyl-[acyl-carrier-protein] reductase (NADPH) (n-C18:1), EC 1.3.1.10
   H+ + NADPH + Trans-3-cis-11-vacceoyl-[acyl-carrier protein] → NADP+ + Cis-octadec-11-enoyl-[acyl-carrier protein] (n-C18:1)  (cytosol)
   Genes: WP_038147691.1 or WP_038148402.1

56. Enoyl-[acyl-carrier-protein] reductase (NADPH) (n-C16:1), EC 1.3.1.10
   H+ + NADPH + Trans-3-cis-9-palmitoleoyl-[acyl-carrier protein] → Cis-hexadec-9-enoyl-[acyl-carrier protein] (n-C16:1) + NADP+  (cytosol)
   Genes: WP_038147691.1 or WP_038148402.1

57. Enoyl-[acyl-carrier-protein] reductase (NADPH) (n-C14:1), EC 1.3.1.10
   H+ + NADPH + Trans-3-cis-7-myristoleoyl-[acyl-carrier protein] → NADP+ + Cis-tetradec-7-enoyl-[acyl-carrier protein] (n-C14:1)  (cytosol)
   Genes: WP_038147691.1 or WP_038148402.1

58. Enoyl-[acyl-carrier-protein] reductase (NADPH) (n-C12:1), EC 1.3.1.10
   H+ + NADPH + Trans-3-cis-5-dodecenoyl-[acyl-carrier protein] → Cis-dodec-5-enoyl-[acyl-carrier protein] (n-C12:1) + NADP+  (cytosol)
   Genes: WP_038147691.1 or WP_038148402.1

59. Enoyl-[acyl-carrier-protein] reductase (NADPH) (n-C8:0), EC 2.3.1.86
   H+ + NADPH + Trans-Oct-2-enoyl-[acyl-carrier protein] → NADP+ + Octanoyl-ACP (n-C8:0ACP)  (cytosol)
   Genes: WP_038147691.1 or WP_038148402.1

60. Enoyl-[acyl-carrier-protein] reductase (NADPH) (n-C6:0), EC 2.3.1.86
   H+ + NADPH + Trans-Hex-2-enoyl-[acyl-carrier protein] → Hexanoyl-ACP (n-C6:0ACP) + NADP+  (cytosol)
   Genes: WP_038147691.1 or WP_038148402.1

61. Enoyl-[acyl-carrier-protein] reductase (NADPH) (n-C4:0), EC 2.3.1.86
   But-2-enoyl-[acyl-carrier protein] + H+ + NADPH → Butyryl-ACP (n-C4:0ACP) + NADP+  (cytosol)
   Genes: WP_038147691.1 or WP_038148402.1

62. D-alanine-D-alanine ligase (reversible), EC 6.3.2.4
   2 D-Alanine + ATP ⇌ ADP + D-Alanyl-D-alanine + H+ + Phosphate  (cytosol)
   Genes: WP_081874984.1

63. UDP-N-acetylmuramoyl-L-alanyl-D-glutamyl-meso-2,6-diaminopimeloyl-D-alanyl-D-alanine synthetase, EC 6.3.2.10
   D-Alanyl-D-alanine + ATP + UDP-N-acetylmuramoyl-L-alanyl-D-gamma-glutamyl-meso-2,6-diaminopimelate → ADP + H+ + Phosphate + UDP-N-acetylmuramoyl-L-alanyl-D-glutamyl-meso-2,6-diaminopimeloyl-D-alanyl-D-alanine  (cytosol)
   Genes: WP_038147289.1

64. Phospho-N-acetylmuramoyl-pentapeptide-transferase (meso-2,6-diaminopimelate), EC 2.7.8.13
   Undecaprenyl phosphate + UDP-N-acetylmuramoyl-L-alanyl-D-glutamyl-meso-2,6-diaminopimeloyl-D-alanyl-D-alanine → Undecaprenyl-diphospho-N-acetylmuramoyl-L-alanyl-D-glutamyl-meso-2,6-diaminopimeloyl-D-alanyl-D-alanine + UMP  (cytosol)
   Genes: WP_038147286.1

65. UDP-N-acetylglucosamine-N-acetylmuramyl-(pentapeptide)pyrophosphoryl-undecaprenol N-acetylglucosamine transferase, EC 2.4.1.227
   UDP-N-acetyl-D-glucosamine + Undecaprenyl-diphospho-N-acetylmuramoyl-L-alanyl-D-glutamyl-meso-2,6-diaminopimeloyl-D-alanyl-D-alanine → H+ + Undecaprenyl-diphospho-N-acetylmuramoyl-(N-acetylglucosamine)-L-ala-D-glu-meso-2,6-diaminopimeloyl-D-ala-D-ala + UDP  (cytosol)
   Genes: WP_038147328.1

66. Fatty-acid-CoA ligase (decanoate transport via vectoral Co-A coupling)
   ATP [cytosol] + CoA [cytosol] + Decanoate (n-C10:0) [periplasm] + H+ [periplasm] → AMP [cytosol] + Decanoyl-CoA (n-C10:0CoA) [cytosol] + H+ [cytosol] + Diphosphate [cytosol]
   Genes: WP_038143777.1 or WP_038144217.1 or WP_038144278.1 or WP_038146874.1 or WP_038147390.1 or WP_051855228.1 or WP_081875047.1

67. Fatty-acid-CoA ligase (dodecanoate transport via vectoral Co-A coupling)
   ATP [cytosol] + CoA [cytosol] + Dodecanoate (n-C12:0) [periplasm] + H+ [periplasm] → AMP [cytosol] + Dodecanoyl-CoA (n-C12:0CoA) [cytosol] + H+ [cytosol] + Diphosphate [cytosol]
   Genes: WP_038143777.1 or WP_038144217.1 or WP_038144278.1 or WP_038146874.1 or WP_038147390.1 or WP_051855228.1 or WP_081875047.1

68. Fatty-acid-CoA ligase (tetradecanoate transport via vectoral Co-A coupling)
   ATP [cytosol] + CoA [cytosol] + H+ [periplasm] + Tetradecanoate (n-C14:0) [periplasm] → AMP [cytosol] + H+ [cytosol] + Diphosphate [cytosol] + Tetradecanoyl-CoA (n-C14:0CoA) [cytosol]
   Genes: WP_038143777.1 or WP_038144217.1 or WP_038144278.1 or WP_038146874.1 or WP_038147390.1 or WP_051855228.1 or WP_081875047.1

69. Fatty-acid-CoA thioesterase (tetradecanoate), EC 3.1.2.2
   H2O + Tetradecanoyl-CoA (n-C14:0CoA) → CoA + H+ + Tetradecanoate (n-C14:0)  (cytosol)
   Genes: WP_038144487.1

70. Fatty-acid-CoA ligase (tetradecenoate transport via vectoral Co-A coupling)
   ATP [cytosol] + CoA [cytosol] + H+ [periplasm] + Tetradecenoate (n-C14:1) [periplasm] → AMP [cytosol] + H+ [cytosol] + Diphosphate [cytosol] + Tetradecenoyl-CoA (n-C14:1CoA) [cytosol]
   Genes: WP_038143777.1 or WP_038144278.1 or WP_038147390.1 or WP_051855228.1 or WP_081875047.1

71. Fatty-acid-CoA ligase (hexadecanoate transport via vectoral Co-A coupling)
   ATP [cytosol] + CoA [cytosol] + H+ [periplasm] + Hexadecanoate (n-C16:0) [periplasm] → AMP [cytosol] + H+ [cytosol] + Palmitoyl-CoA (n-C16:0CoA) [cytosol] + Diphosphate [cytosol]
   Genes: WP_038143777.1 or WP_038144217.1 or WP_038144278.1 or WP_038146874.1 or WP_038147390.1 or WP_051855228.1 or WP_081875047.1

72. Fatty-acid-CoA thioesterase (hexadecanoate), EC 3.1.2.22
   H2O + Palmitoyl-CoA (n-C16:0CoA) → CoA + H+ + Hexadecanoate (n-C16:0)  (cytosol)
   Genes: WP_038144487.1

73. Fatty-acid-CoA ligase (hexadecenoate transport via vectoral Co-A coupling)
   ATP [cytosol] + CoA [cytosol] + H+ [periplasm] + Hexadecenoate (n-C16:1) [periplasm] → AMP [cytosol] + H+ [cytosol] + Hexadecenoyl-CoA (n-C16:1CoA) [cytosol] + Diphosphate [cytosol]
   Genes: WP_038143777.1 or WP_038144278.1 or WP_038147390.1 or WP_051855228.1 or WP_081875047.1

74. Fatty-acid-CoA thioesterase (hexadecenoate)
   H2O + Hexadecenoyl-CoA (n-C16:1CoA) → CoA + H+ + Hexadecenoate (n-C16:1)  (cytosol)
   Genes: WP_038144487.1

75. Fatty-acid-CoA ligase (octadecanoate transport via vectoral Co-A coupling)
   ATP [cytosol] + CoA [cytosol] + H+ [periplasm] + Octadecanoate (n-C18:0) [periplasm] → AMP [cytosol] + H+ [cytosol] + Diphosphate [cytosol] + Stearoyl-CoA (n-C18:0CoA) [cytosol]
   Genes: WP_038143777.1 or WP_038144278.1 or WP_038147390.1 or WP_051855228.1 or WP_081875047.1

76. Fatty-acid-CoA thioesterase (octadecanoate), EC 3.1.2.2
   H2O + Stearoyl-CoA (n-C18:0CoA) → CoA + H+ + Octadecanoate (n-C18:0)  (cytosol)

77. Fatty-acid-CoA ligase (octadecenoate transport via vectoral Co-A coupling)
   ATP [cytosol] + CoA [cytosol] + H+ [periplasm] + Octadecenoate (n-C18:1) [periplasm] → AMP [cytosol] + H+ [cytosol] + Octadecenoyl-CoA (n-C18:1CoA) [cytosol] + Diphosphate [cytosol]
   Genes: WP_038143777.1 or WP_038144278.1 or WP_038147390.1 or WP_051855228.1 or WP_081875047.1

78. Fatty-acid-CoA ligase (hexanoate transport via vectoral Co-A coupling)
   ATP [cytosol] + CoA [cytosol] + H+ [periplasm] + Hexanoate (n-C6:0) [periplasm] → AMP [cytosol] + H+ [cytosol] + Hexanoyl-CoA (n-C6:0CoA) [cytosol] + Diphosphate [cytosol]
   Genes: WP_038143777.1 or WP_038144217.1 or WP_038144278.1 or WP_038146874.1 or WP_038147390.1 or WP_051855228.1 or WP_081875047.1

79. Fatty-acid-CoA ligase (octanoate transport via vectoral Co-A coupling)
   ATP [cytosol] + CoA [cytosol] + H+ [periplasm] + Octanoate (n-C8:0) [periplasm] → AMP [cytosol] + H+ [cytosol] + Octanoyl-CoA (n-C8:0CoA) [cytosol] + Diphosphate [cytosol]
   Genes: WP_038143777.1 or WP_038144217.1 or WP_038144278.1 or WP_038146874.1 or WP_038147390.1 or WP_051855228.1 or WP_081875047.1

80. Glucosamine-1-phosphate N-acetyltransferase, EC 2.3.1.157
   Acetyl-CoA + D-Glucosamine 1-phosphate → N-Acetyl-D-glucosamine 1-phosphate + CoA + H+  (cytosol)
   Genes: WP_038147255.1

81. UDP-N-acetylglucosamine diphosphorylase, EC 2.7.7.23
   N-Acetyl-D-glucosamine 1-phosphate + H+ + UTP → Diphosphate + UDP-N-acetyl-D-glucosamine  (cytosol)
   Genes: WP_038147255.1

82. UDP-N-acetylglucosamine 1-carboxyvinyltransferase, EC 2.5.1.7
   Phosphoenolpyruvate + UDP-N-acetyl-D-glucosamine → Phosphate + UDP-N-acetyl-3-O-(1-carboxyvinyl)-D-glucosamine  (cytosol)
   Genes: WP_038144627.1

83. UDP-N-acetylenolpyruvoylglucosamine reductase, EC 1.3.1.98
   H+ + NADPH + UDP-N-acetyl-3-O-(1-carboxyvinyl)-D-glucosamine → NADP+ + UDP-N-acetylmuramate  (cytosol)
   Genes: WP_038147320.1

84. UDP-N-acetylmuramoyl-L-alanine synthetase, EC 6.3.2.8
   L-Alanine + ATP + UDP-N-acetylmuramate → ADP + H+ + Phosphate + UDP-N-acetylmuramoyl-L-alanine  (cytosol)
   Genes: WP_038147326.1

85. UDP-N-acetylmuramoyl-L-alanyl-D-glutamate synthetase, EC 6.3.2.9
   ATP + D-Glutamate + UDP-N-acetylmuramoyl-L-alanine → ADP + H+ + Phosphate + UDP-N-acetylmuramoyl-L-alanyl-D-glutamate  (cytosol)
   Genes: WP_038147282.1

86. UDP-N-acetylmuramoyl-L-alanyl-D-glutamyl-meso-2,6-diaminopimelate synthetase, EC 6.3.2.13
   Meso-2,6-Diaminoheptanedioate + ATP + UDP-N-acetylmuramoyl-L-alanyl-D-glutamate → ADP + H+ + Phosphate + UDP-N-acetylmuramoyl-L-alanyl-D-gamma-glutamyl-meso-2,6-diaminopimelate  (cytosol)
   Genes: WP_038147292.1

87. Alpha-D-glucose cytidylyltransferase, EC 2.7.7.33
   CTP + D-Glucose 1-phosphate + H+ ⇌ Diphosphate + CDP-glucose  (cytosol)

88. CDP glucose 4 6 dehydratase, EC 4.2.1.45
   CDP-glucose → H2O + CDP-4-dehydro-6-deoxy-D-glucose  (cytosol)

89. CDP 4 dehydro 6 deoxyglucose reductase
   H+ + NADH + CDP-4-dehydro-6-deoxy-D-glucose → H2O + NAD+ + CDP-4-dehydro-3-6-dideoxy-D-glucose  (cytosol)

90. CDP abequose synthase
   H+ + NADH + CDP-4-dehydro-3-6-dideoxy-D-glucose → NAD+ + CDP-abequose  (cytosol)

91. Glucose-1-phosphate thymidylyltransferase, EC 2.7.7.24
   DTTP + D-Glucose 1-phosphate + H+ → DTDPglucose + Diphosphate  (cytosol)
   Genes: WP_038145646.1

92. DTDPglucose 4,6-dehydratase, EC 4.2.1.46
   DTDPglucose → DTDP-4-dehydro-6-deoxy-D-glucose + H2O  (cytosol)
   Genes: WP_038144282.1 or WP_038145649.1

93. DTDP-4-dehydrorhamnose 3,5-epimerase, EC 5.1.3.13
   DTDP-4-dehydro-6-deoxy-D-glucose → DTDP-4-dehydro-6-deoxy-L-mannose  (cytosol)
   Genes: WP_038145651.1

94. DTDP-4-dehydrorhamnose reductase, EC 1.1.1.133
   DTDP-4-dehydro-6-deoxy-L-mannose + H+ + NADPH → DTDP-L-rhamnose + NADP+  (cytosol)
   Genes: WP_038145647.1

95. UTP-glucose-1-phosphate uridylyltransferase (irreversible), EC 2.7.7.9
   D-Glucose 1-phosphate + H+ + UTP → Diphosphate + UDPglucose  (cytosol)
   Genes: WP_038145604.1

96. UDPglucose 6-dehydrogenase, EC 1.1.1.22
   H2O + 2 NAD+ + UDPglucose → 3 H+ + 2 NADH + UDP-D-glucuronate  (cytosol)
   Genes: WP_038148220.1

97. Glutamine-fructose-6-phosphate transaminase, EC 2.6.1.16
   D-Fructose 6-phosphate + L-Glutamine → D-Glucosamine 6-phosphate + L-Glutamate  (cytosol)
   Genes: WP_038147257.1

98. Phosphoglucosamine mutase, EC 5.4.2.10
   D-Glucosamine 1-phosphate ⇌ D-Glucosamine 6-phosphate  (cytosol)
   Genes: WP_038147643.1

99. Glutamate racemase, EC 5.1.1.3
   D-Glutamate ⇌ L-Glutamate  (cytosol)
   Genes: WP_038144979.1

100. Murein D,D-carboxypeptidase (murein5px4p) (periplasm), EC 3.4.16.4
   H2O + Two disacharide linked murein units, pentapeptide crosslinked tetrapeptide (A2pm->D-ala) (middle of chain) → D-Alanine + Two disacharide linked murein units, tetrapeptide corsslinked tetrapeptide (A2pm->D-ala) (middle of chain)  (extracellular space)
   Genes: WP_038148335.1

101. Murein D,D-carboxypeptidase (murein5px4px4p) (periplasm), EC 3.4.16.4
   H2O + Three disacharide linked murein units (pentapeptide crosslinked tetrapeptide (A2pm->D-ala) tetrapeptide corsslinked tetrapeptide (A2pm->D-ala)) (middle of chain) → D-Alanine + Three disacharide linked murein units (tetrapeptide crosslinked tetrapeptide (A2pm->D-ala) & tetrapeptide corsslinked tetrapeptide (A2pm->D-ala)) (middle of chain)  (extracellular space)
   Genes: WP_038148335.1

102. Murein D,D-carboxypeptidase (murein5p5p) (periplasm), EC 3.4.16.4
   H2O + Two linked disacharide pentapeptide murein units (uncrosslinked, middle of chain) → D-Alanine + Two linked disacharide pentapeptide and tetrapeptide murein units (uncrosslinked, middle of chain)  (extracellular space)
   Genes: WP_038148335.1

103. Murein D,D-carboxypeptidase (murein5p4p) (periplasm), EC 3.4.16.4
   H2O + Two linked disacharide pentapeptide and tetrapeptide murein units (uncrosslinked, middle of chain) → D-Alanine + Two linked disacharide tetrapeptide murein units (uncrosslinked, middle of chain)  (extracellular space)
   Genes: WP_038148335.1

104. Murein D,D-carboxypeptidase (murein5p3p) (periplasm), EC 3.4.16.4
   H2O + Two linked disacharide pentapeptide and tripeptide murein units (uncrosslinked, middle of chain) → D-Alanine + Two linked disacharide tetrapeptide and tripeptide murein units (uncrosslinked, middle of chain)  (extracellular space)
   Genes: WP_038148335.1

105. Myo-inositol 1-phosphatase, EC 3.1.3.25
   H2O + 1D-myo-Inositol 1-phosphate → Myo-Inositol + Phosphate  (cytosol)
   Genes: WP_038144366.1 or WP_038148159.1

106. O-antigen Acetyl-Transferase
   Acetyl-CoA + Undecaprenyl diphosphate galactose-rhamnose-mannose-abequose → CoA + Undecaprenyl diphosphate galactose-rhamnose-mannose-abequose-acetyl  (cytosol)

107. Undecaprenyl-diphosphatase
   H2O + Undecaprenyl diphosphate → H+ + Phosphate + Undecaprenyl phosphate  (cytosol)
   Genes: WP_038142417.1 or WP_038145633.1

108. Undecaprenyl phosphate 4-amino-4-deoxy L-arabinose synthase
   Undecaprenyl phosphate + Uridine 5''-diphospho-{beta}-4-deoxy-4-amino-L-arabinose → Undecaprenyl phosphate-4-amino-4-deoxy-L-arabinose + UDP  (cytosol)
   Genes: WP_051855860.1

109. Undecaprenyl-diphosphatase (periplasm)
   H2O + Undecaprenyl diphosphate → H+ + Phosphate + Undecaprenyl phosphate  (extracellular space)
   Genes: WP_038145633.1

110. GDP-mannose phyrophosphatase, EC 3.6.1.21
   GDP-D-mannose + H2O → GMP + 2 H+ + D-Mannose 1-phosphate  (cytosol)

111. Mannose-1-phosphate guanylyltransferase (GDP), EC 2.7.7.22
   GDP + H+ + D-Mannose 1-phosphate → GDP-D-mannose + Phosphate  (cytosol)
   Genes: WP_038145331.1 or WP_038148680.1

Genes: WP_038145231.1, WP_038147695.1, WP_038143808.1, WP_038143867.1, WP_038144250.1, WP_038145856.1, WP_081874777.1, WP_038143864.1, WP_038146087.1, WP_038147693.1, WP_038148097.1, WP_081874984.1, WP_038148402.1, WP_038147691.1, WP_038144487.1, WP_038143777.1, WP_038144217.1, WP_038144278.1, WP_038146874.1, WP_038147390.1, WP_051855228.1, WP_081875047.1, WP_038147255.1, WP_038145646.1, WP_038145604.1, WP_038147257.1, WP_038144979.1, WP_038145331.1, WP_038148680.1, WP_038148335.1, WP_038144366.1, WP_038148159.1, WP_038147286.1, WP_038147643.1, WP_038145651.1, WP_038145647.1, WP_038144282.1, WP_038145649.1, WP_038147292.1, WP_038144627.1, WP_038147328.1, WP_038147282.1, WP_038147326.1, WP_038147320.1, WP_038142417.1, WP_038145633.1, WP_038148220.1, WP_038147289.1, WP_051855860.1

Subsystem: Cell Envelope Biosynthesis